Organism: Streptomyces yokosukanensis. Proteins placed by automatic annotation (unreviewed entries).

Sub-pathway: acetyl-CoA from acetate
Step 1 of 2: acetate kinase (EC 2.7.2.1). Genes: ackA (AQI95_27590, A0A117Q1F4)
  acetate + ATP = acetyl phosphate + ADP [RHEA:11352]
Step 2 of 2: phosphate acetyltransferase (EC 2.3.1.8). Genes: AQI95_27595 (A0A101P096)
  acetyl-CoA + phosphate = acetyl phosphate + CoA [RHEA:19521]

Pathway: acetyl-CoA biosynthesis (metabolic intermediate biosynthesis) in Streptomyces yokosukanensis.
